# Chlamydia trachomatis BQ07_A11257_D_6319

Carbohydrate-active enzymes of this genome, by CAZy family (locus or protein name [GenBank protein]).
Taxonomy ID: 813
Lineage: cellular organisms; Bacteria; Pseudomonadati; PVC group; Chlamydiota; Chlamydiia; Chlamydiales; Chlamydiaceae; Chlamydia/Chlamydophila group; Chlamydia
Glycoside Hydrolases (GH) in 4 proteins; GlycosylTransferases (GT) in 8 proteins; Carbohydrate Esterases (CE) in 1 proteins; Carbohydrate-Binding Modules (CBM) in 4 proteins

GH77
  ABCX18_00460 [XBB63834.1]
GH171
  ABCX18_03260 [XBB63481.1]
GT5
  ABCX18_04330 (GlgA) [XBB63674.1]
GT19
  ABCX18_02205 (LpxB) [XBB64147.1]
GT28
  ABCX18_04140 (MurG) [XBB63638.1]
GT30
  ABCX18_01105 (WaaA) [XBB63945.1]
GT35
  ABCX18_01320 [XBB63984.1]
GT44
  ABCX18_00865 [XBB63906.1]
GT119
  ABCX18_03915 [XBB63601.1]
  ABCX18_04135 (FtsW) [XBB63637.1]
CE11
  ABCX18_02890 (LpxC) [XBB63415.1]
CBM48+GH13
  ABCX18_00230 [XBB63792.1]
  ABCX18_04715 (GlgB) [XBB63746.1]
CBM50
  ABCX18_03235 [XBB63477.1]
CBM50+CBM50
  ABCX18_04130 [XBB63636.1]